Tricarboxylic acid cycle in Paraburkholderia ultramafica

Class: Carbohydrate metabolism. Proteins placed by automatic annotation (unreviewed entries).

Sub-pathway: isocitrate from oxaloacetate
Step 2 of 2: aconitate hydratase (EC 4.2.1.3); 2-methylisocitrate dehydratase (EC 4.2.1.99). Genes: acn (LMG28614_04601, A0A6S7BF82)
  citrate = D-threo-isocitrate [RHEA:10336]
  (2S,3R)-3-hydroxybutane-1,2,3-tricarboxylate = 2-methyl-cis-aconitate + H2O [RHEA:17941]

Sub-pathway: succinate from succinyl-CoA (ligase route)
Step 1 of 1: succinate--CoA ligase (ADP-forming) (EC 6.2.1.5); succinate--CoA ligase (GDP-forming) (EC 6.2.1.4). Genes: sucD (LMG28614_01767, A0A6S7B191), sucC (LMG28614_01766, A0A6S7B302)
  succinate + ATP + CoA = succinyl-CoA + ADP + phosphate [RHEA:17661]
  GTP + succinate + CoA = succinyl-CoA + GDP + phosphate [RHEA:22120]

Sub-pathway: fumarate from succinate (eukaryal route)
Step 1 of 1: succinate dehydrogenase (EC 1.3.5.1). Genes: sdhA_1 (LMG28614_04246, A0A6S7BCT3), sdhA_2 (LMG28614_07112, A0A6S7BQD6), sdhA_3 (LMG28614_07249, A0A6S7BZU3)
  a quinone + succinate = fumarate + a quinol [RHEA:40523]

Sub-pathway: (S)-malate from fumarate
Step 1 of 1: fumarate hydratase (EC 4.2.1.2). Genes: fumC_1 (LMG28614_04249, A0A6S7BEL7), fumC_4 (LMG28614_07115, A0A6S7BQR2), fumC_3 (LMG28614_07041, A0A6S7BRL0), fumC_2 (LMG28614_05964, A0A6S7BVD3)
  (S)-malate = fumarate + H2O [RHEA:12460]

Not placed at a step:
Other members. Genes: aarA_1 (LMG28614_02438, A0A6S7BD61), LMG28614_05096 (A0A6S7BGY5), aarA_2 (LMG28614_05430, A0A6S7BK14), sdhD (LMG28614_04245, A0A6S7BW46), LMG28614_06513 (A0A6S7DHE9)
